Peptidoglycan recycling in Pseudomonas protegens Pf-5

Class: Cell wall biogenesis. Proteins placed by automatic annotation (unreviewed entries).

Member: UDP-N-acetylmuramate L-alanyl-gamma-D-glutamyl-meso-2,6-diaminoheptanedioate ligase (EC 6.3.2.45). Genes: mpl (PFL_5467, Q4K5E8)
  UDP-N-acetyl-alpha-D-muramate + L-alanyl-gamma-D-glutamyl-meso-2,6-diaminopimelate + ATP = UDP-N-acetyl-alpha-D-muramoyl-L-alanyl-gamma-D-glutamyl-meso-2,6-diaminopimelate + ADP + phosphate + H(+) [RHEA:29563]
Other members. Genes: nagZ (PFL_1951, Q4KFB3)
